# Basal transcription factors - Methanohalobium evestigatum
KEGG pathway mev03022
Organism: Methanohalobium evestigatum (Prokaryotes > Archaea > Methanobacteriota > Methanohalobium)
Derived from the reference map by orthology, which does not show that the pathway is active here.
Class: Genetic Information Processing > Transcription

[Genes]
* Metev_0328: Transcription factor TFIIB cyclin-related protein [K03124]
* Metev_1162: Transcription factor TFIIB cyclin-related protein [K03124]
* Metev_2122: TATA-box binding family protein [K03120]
* Metev_0466: TATA-box binding family protein [K03120]
* Metev_0416: Transcription factor TFIIE, alpha subunit [K03136]
* Metev_2209: DEAD_2 domain protein [K10844; EC 5.6.2.3]
